Tetrahydrofolate biosynthesis in Imtechella halotolerans K1

Class: Cofactor biosynthesis. Proteins placed by automatic annotation (unreviewed entries).

Sub-pathway: 2-amino-4-hydroxy-6-hydroxymethyl-7,8-dihydropteridine diphosphate from 7,8-dihydroneopterin triphosphate
Step 3 of 4: dihydroneopterin aldolase (EC 4.1.2.25). Genes: W5A_00835 (I0WJF8)
  7,8-dihydroneopterin = 6-hydroxymethyl-7,8-dihydropterin + glycolaldehyde [RHEA:10540]

Sub-pathway: 5,6,7,8-tetrahydrofolate from 7,8-dihydrofolate
Step 1 of 1: dihydrofolate reductase (EC 1.5.1.3). Genes: W5A_02575 (I0WKF6)
  (6S)-5,6,7,8-tetrahydrofolate + NADP(+) = 7,8-dihydrofolate + NADPH + H(+) [RHEA:15009]

Not placed at a step:
Other members. Genes: W5A_02415 (I0WKC4)
